Organism: Chlorobium phaeobacteroides DSM 266. Proteins placed by automatic annotation (unreviewed entries).

Member: apolipoprotein N-acyltransferase (EC 2.3.1.269). Genes: lnt (Cpha266_1887, A1BHM6)
  N-terminal S-1,2-diacyl-sn-glyceryl-L-cysteinyl-[lipoprotein] + a glycerophospholipid = N-acyl-S-1,2-diacyl-sn-glyceryl-L-cysteinyl-[lipoprotein] + a 2-acyl-sn-glycero-3-phospholipid + H(+) [RHEA:48228]

Pathway: lipoprotein biosynthesis (N-acyl transfer) (protein modification) in Chlorobium phaeobacteroides DSM 266.
